# Secondary metabolism > phenolics > flavonoid biosynthesis > polyketide/acetate pathway > 3-ketoacyl-CoA thiolase (KAT)

Organism: Aegilops tauschii
Source: MapMan bin assignment (PLAZA 5.0)

Genes assigned to this bin (2):
- AET1Gv20369200
- AET6Gv20957100

Identifier: 9.2.2.1.3
Parent bin: Secondary metabolism > phenolics > flavonoid biosynthesis > polyketide/acetate pathway
